Organism: Chinchilla lanigera
Source: Rat Genome Database Pathway Ontology annotations
Evidence codes: ISO sequence orthology

Genes annotated directly (8):
- Pth1r: ISO PMID:19395963; ISO PMID:9054374
- Ezr (ezrin): ISO PMID:21777186
- Nherf1 (NHERF family PDZ scaffold protein 1): ISO PMID:21777186
- Arrb1 (arrestin beta 1): ISO PMID:20703892
- Grk2 (G protein-coupled receptor kinase 2): ISO PMID:19395963
- Pth: ISO PMID:19395963; ISO PMID:9054374
- Arrb2 (arrestin beta 2): ISO PMID:20703892
- Nherf2 (NHERF family PDZ scaffold protein 2): ISO PMID:21777186

Pathway: parathyroid hormone signaling pathway
Parathyroid hormone (PTH) signaling is important for calcium and phosphate homeostasis in bone and kidney. It acts to increase the concentration of calcium in the blood, has both anabolic and catabolic effects in the bone and regulates calcium and phosphate reabsorption in the kidney. It also plays important roles in vitamin D metabolism.
Identifier: PW:0001135
Parent terms: is a parathyroid hormone family signaling pathway; part of calcium homeostasis pathway; part of phosphate homeostasis pathway
